# Phvul.006G134700 targets

Organism: Phaseolus vulgaris
Source: PlantRegMap
Method: promoter motif matches that lie in conserved elements or pass the FunTFBS conservation filter

Targets with a functional binding site (FunTFBS) (13):
Phvul.001G042700, Phvul.001G091000, Phvul.001G195600, Phvul.001G269400, Phvul.002G112800, Phvul.003G009600, Phvul.003G076500, Phvul.003G178300, Phvul.007G121500, Phvul.008G269600, Phvul.009G197000, Phvul.010G092300, Phvul.010G141000

Targets with a motif in a conserved element (34):
Phvul.005G158000, Phvul.005G066400, Phvul.009G168400, Phvul.003G164900, Phvul.008G004600, Phvul.008G092400, Phvul.005G010900, Phvul.007G041900, Phvul.001G158200, Phvul.006G221700, Phvul.010G072000, Phvul.006G179300, Phvul.005G057800, Phvul.003G201400, Phvul.011G059900, Phvul.011G211700, Phvul.010G045400, Phvul.010G148600, Phvul.008G229700, Phvul.011G182400, Phvul.007G088900, Phvul.002G020200, Phvul.008G023400, Phvul.010G137100, Phvul.004G170600,
Phvul.002G240400, Phvul.002G254700, Phvul.002G198800, Phvul.006G162000, Phvul.010G119300, Phvul.001G127100, Phvul.002G132500, Phvul.008G286100, Phvul.008G282000
